One subsystem of EMBL GEMs Rothia nasimurium PT 32, a genome-scale metabolic model of Rothia nasimurium PT 32: 3 reactions and 1 gene.
The model file names no subsystems; reactions are grouped by the subsystem or pathway that their identifiers have in BiGG, VMH, KEGG or MetaCyc, so a group may be only a fragment of its pathway.

- Methanesulfonate + O2 + Flavin mononucleotide reduced -> Formaldehyde + FMN + H+ + H2O + Sulfite in the cytosol. FmnRD dependent monooxygenase  methanesulfonate, encoded by WP_083092798.1.
- O2 + Flavin mononucleotide reduced + Hexanesulfonate -> FMN + H+ + H2O + Sulfite + Hexanal in the cytosol. FMN dependent monooxygenase  hexanesulfonate, encoded by WP_083092798.1.
- O2 + Taurine + Flavin mononucleotide reduced -> FMN + H+ + H2O + Sulfite + Aminoacetaldehyde in the cytosol. FMN dependent monooxygenase  taurine, encoded by WP_083092798.1.

Subsystem: Phosphate and sulfur